One subsystem of Path2Models BMID000000142685, a genome-scale metabolic model of Exiguobacterium antarcticum (strain B7): 2 reactions and 1 gene.
The model assigns no subsystems; reactions are grouped by the KEGG pathway of their KEGG reaction, so a group may be only a fragment of its pathway. Arrows are two-way because the pipeline did not curate directions.

- 2 Farnesyl diphosphate ⇌ diphosphate(3-) + presqualene diphosphate in the intracellular. farnesyl-diphosphate:farnesyl-diphosphate farnesyltransferase (EC 2.5.1.-, 2.5.1.103, 2.5.1.21, 2.5.1.96), encoded by Eab7_2303.
- H(+) + presqualene diphosphate + NADPH ⇌ diphosphate(3-) + squalene + NADP(+) in the intracellular. presqualene-diphosphate diphosphate-lyase (reducing, squalene-forming) (EC 1.3.1.-, 1.3.1.96, 2.5.1.21), encoded by Eab7_2303.

Subsystem: Steroid biosynthesis